IMP biosynthesis via salvage pathway in Colletotrichum plurivorum

Class: Purine metabolism. Proteins placed by automatic annotation (unreviewed entries).

Other members. Genes: CPLU01_15839 (A0A8H6MSW0)
